AMP biosynthesis via de novo pathway in Sodalis ligni

Class: Purine metabolism. Proteins placed by automatic annotation (unreviewed entries).

Sub-pathway: AMP from IMP
Step 1 of 2: adenylosuccinate synthase (EC 6.3.4.4). Genes: purA (EZJ58_4614, A0A4R1NFV0)
  IMP + L-aspartate + GTP = N(6)-(1,2-dicarboxyethyl)-AMP + GDP + phosphate + 2 H(+) [RHEA:15753]
Step 2 of 2: adenylosuccinate lyase (EC 4.3.2.2). Genes: EZJ58_1686 (A0A4R1NHI6)
  N(6)-(1,2-dicarboxyethyl)-AMP = fumarate + AMP [RHEA:16853]
  (2S)-2-[5-amino-1-(5-phospho-beta-D-ribosyl)imidazole-4-carboxamido]succinate = 5-amino-1-(5-phospho-beta-D-ribosyl)imidazole-4-carboxamide + fumarate [RHEA:23920]
